MapMan bin: Protein biosynthesis > ribosome biogenesis > large ribosomal subunit (LSU) > LSU processome > pre-60S ribosomal subunit nuclear export > NOC export complexes
Species: Selaginella moellendorffii
Database: MapMan bin assignment (PLAZA 5.0)
Identifier: 17.1.2.2.2.1
Parent bin: Protein biosynthesis > ribosome biogenesis > large ribosomal subunit (LSU) > LSU processome > pre-60S ribosomal subunit nuclear export
Child terms with annotated genes: Protein biosynthesis > ribosome biogenesis > large ribosomal subunit (LSU) > LSU processome > pre-60S ribosomal subunit nuclear export > NOC export complexes > component NOC1/SWA2 (1); Protein biosynthesis > ribosome biogenesis > large ribosomal subunit (LSU) > LSU processome > pre-60S ribosomal subunit nuclear export > NOC export complexes > component NOC2 (1); Protein biosynthesis > ribosome biogenesis > large ribosomal subunit (LSU) > LSU processome > pre-60S ribosomal subunit nuclear export > NOC export complexes > component NOC3 (1)

Protein biosynthesis > ribosome biogenesis > large ribosomal subunit (LSU) > LSU processome > pre-60S ribosomal subunit nuclear export > NOC export complexes > component NOC1/SWA2 (1):
SMO356G0436

Protein biosynthesis > ribosome biogenesis > large ribosomal subunit (LSU) > LSU processome > pre-60S ribosomal subunit nuclear export > NOC export complexes > component NOC2 (1):
- SMO347G0030

Protein biosynthesis > ribosome biogenesis > large ribosomal subunit (LSU) > LSU processome > pre-60S ribosomal subunit nuclear export > NOC export complexes > component NOC3 (1):
- SMO169G0313
